# Efferocytosis - Thermomonas carbonis
KEGG pathway tcn04148
Organism: Thermomonas carbonis (Prokaryotes > Bacteria > other Gammaproteobacteria > Thermomonas)
Projected from a reference pathway through KEGG orthologs, so not all of it need apply to this organism.
Class: Cellular Processes > Transport and catabolism

Genes:
- rocF (H9L16_07210): arginase [K01476; EC 3.5.3.1]
- petA (H9L16_00645): ubiquinol-cytochrome c reductase iron-sulfur subunit [K00411; EC 7.1.1.8]
